Protein biosynthesis > mRNA quality control > NMD Nonsense-Mediated Decay > eRF1-eRF3 aberrant mRNA detection complex > GTPase component eRF3
Oryza sativa Kitaake, MapMan bin assignment (PLAZA 5.0)

Identifier: 17.3.2.1.2
Parent bin: Protein biosynthesis > mRNA quality control > NMD Nonsense-Mediated Decay > eRF1-eRF3 aberrant mRNA detection complex

Genes assigned to this bin (2):
- OsKitaake02g159600
- OsKitaake04g058600
